# Arginine and proline metabolism - Arcobacter defluvii
KEGG pathway adz00330
Organism: Arcobacter defluvii (Prokaryotes > Bacteria > Campylobacterota > Arcobacter)
Projected from a reference pathway through KEGG orthologs, so not all of it need apply to this organism.
Class: Metabolism > Amino acid metabolism

Proline biosynthesis, glutamate => proline (module M00015, complete in this genome):
(1) L-Glutamate => L-Glutamyl 5-phosphate. ATP + L-Glutamate <=> ADP + L-Glutamyl 5-phosphate (R00239, EC 2.7.2.11). Catalysed by glutamate 5-kinase: proB (ADFLV_2134).
(2) L-Glutamyl 5-phosphate => L-Glutamate 5-semialdehyde. L-Glutamate 5-semialdehyde + Orthophosphate + NADP+ <=> L-Glutamyl 5-phosphate + NADPH + H+ (R03313, EC 1.2.1.41). Catalysed by glutamate-5-semialdehyde dehydrogenase: proA (ADFLV_2325).
(3) L-Glutamate 5-semialdehyde <=> (S)-1-Pyrroline-5-carboxylate. L-Glutamate 5-semialdehyde <=> (S)-1-Pyrroline-5-carboxylate + H2O (R03314). Non-enzymatic.
(4) (S)-1-Pyrroline-5-carboxylate <=> L-Proline. L-Proline + NADP+ <=> (S)-1-Pyrroline-5-carboxylate + NADPH + H+ (R01251, EC 1.5.1.2). Catalysed by pyrroline-5-carboxylate reductase: proC (ADFLV_0732).

Polyamine biosynthesis, arginine => agmatine => putrescine => spermidine (module M00133, partly present):
(1) L-Arginine => Agmatine. L-Arginine <=> Agmatine + CO2 (R00566, EC 4.1.1.19). Catalysed by arginine decarboxylase: speA (ADFLV_1178).
(2) Agmatine => Putrescine. Agmatine + H2O <=> Putrescine + Urea (R01157, EC 3.5.3.11). Catalysed by agmatinase: speB (ADFLV_2098).
(3) New starting compound: S-Adenosyl-L-methionine => S-Adenosylmethioninamine. Reaction R00178. No gene is listed for this step.
(4) S-Adenosylmethioninamine + Putrescine => Spermidine. S-Adenosylmethioninamine + Putrescine <=> 5'-Methylthioadenosine + Spermidine (R01920, EC 2.5.1.16). Catalysed by spermidine synthase: speE (ADFLV_0186).

Further reactions:
(S)-1-Pyrroline-5-carboxylate <=> L-Proline. L-Proline + NAD+ <=> (S)-1-Pyrroline-5-carboxylate + NADH + H+ (R01248, EC 1.5.1.2). Catalysed by pyrroline-5-carboxylate reductase: proC.
Agmatine => N-Carbamoylputrescine. Agmatine + H2O <=> N-Carbamoylputrescine + Ammonia (R01416, EC 3.5.3.12). Catalysed by agmatine deiminase: ADFLV_1314.
Carboxyspermidine => Spermidine. Carboxyspermidine <=> Spermidine + CO2 (R09081, EC 4.1.1.96). Catalysed by carboxynorspermidine decarboxylase: nspC (ADFLV_2209).
N1-[(S)-3-amino-3-carboxypropyl]agmatine => N1-(3-Aminopropyl)agmatine. N1-[(S)-3-amino-3-carboxypropyl]agmatine <=> N1-(3-Aminopropyl)agmatine + CO2 (R13284, EC 4.1.1.127). Catalysed by carboxyaminopropylagmatine decarboxylase: nspC.
L-1-Pyrroline-3-hydroxy-5-carboxylate => Hydroxyproline. Hydroxyproline + NAD+ <=> L-1-Pyrroline-3-hydroxy-5-carboxylate + NADH + H+ (R03291, EC 1.5.1.2). Catalysed by pyrroline-5-carboxylate reductase: proC.
L-1-Pyrroline-3-hydroxy-5-carboxylate => Hydroxyproline. Hydroxyproline + NADP+ <=> L-1-Pyrroline-3-hydroxy-5-carboxylate + NADPH + H+ (R03293, EC 1.5.1.2). Catalysed by pyrroline-5-carboxylate reductase: proC.
L-erythro-4-Hydroxyglutamate => (4R)-4-Hydroxy-2-oxoglutarate. L-erythro-4-Hydroxyglutamate + 2-Oxoglutarate <=> (4R)-4-Hydroxy-2-oxoglutarate + L-Glutamate (R05052, EC 2.6.1.1). Catalysed by aspartate aminotransferase: aspB (ADFLV_1089).
Carboxynorspermidine => Norspermidine. Carboxynorspermidine <=> Norspermidine + CO2 (R09082, EC 4.1.1.96). Catalysed by carboxynorspermidine decarboxylase: nspC.

Modules complete in this genome:
Proline biosynthesis, glutamate => proline (M00015)
